Integrated stress response (ISR) signaling pathway - Legionella fallonii
KEGG pathway lfa04156
Organism: Legionella fallonii (Prokaryotes > Bacteria > other Gammaproteobacteria > Legionella)
Derived from the reference map by orthology, which does not show that the pathway is active here.
Class: Cellular Processes > Cell growth and death

[Genes]
dnaK (LFA_2226): molecular chaperone DnaK [K04043]
groEL (LFA_2829): chaperonin GroEL [K04077; EC 5.6.1.7]
htpG (LFA_1293): molecular chaperone HtpG [K04079]
